One subsystem of EMBL GEMs Ruegeria conchae TW15, a genome-scale metabolic model of Ruegeria conchae TW15: 14 reactions and 2 genes.
The model file names no subsystems; reactions are grouped by the subsystem or pathway that their identifiers have in BiGG, VMH, KEGG or MetaCyc, so a group may be only a fragment of its pathway.

1. DPHAPC100
   Coenzyme A + C10:0-Medium-chain length Polyhydroxyalkanoate. → (R)-Hydroxydecanoyl-CoA + Medium-chain length Polyhydroxyalkanoate growing.  (cytosol)
   Genes: WP_010440980.1

2. PHAPC100
   (R)-Hydroxydecanoyl-CoA + Medium-chain length Polyhydroxyalkanoate growing. → Coenzyme A + C10:0-Medium-chain length Polyhydroxyalkanoate.  (cytosol)
   Genes: WP_010439146.1

3. PHAPC120
   (R)-3-Hydroxydodecanoyl-CoA + Medium-chain length Polyhydroxyalkanoate growing. → Coenzyme A + C12:0-Medium-chain length Polyhydroxyalkanoate.  (cytosol)
   Genes: WP_010439146.1

4. DPHAPC120
   Coenzyme A + C12:0-Medium-chain length Polyhydroxyalkanoate. → (R)-3-Hydroxydodecanoyl-CoA + Medium-chain length Polyhydroxyalkanoate growing.  (cytosol)
   Genes: WP_010440980.1

5. PHAPC121
   (R)-Hydroxydodecanoyl-5-en-CoA + Medium-chain length Polyhydroxyalkanoate growing. → Coenzyme A + C12:1-Medium-chain length Polyhydroxyalkanoate.  (cytosol)
   Genes: WP_010439146.1

6. DPHAPC121
   Coenzyme A + C12:1-Medium-chain length Polyhydroxyalkanoate. → (R)-Hydroxydodecanoyl-5-en-CoA + Medium-chain length Polyhydroxyalkanoate growing.  (cytosol)
   Genes: WP_010440980.1

7. PHAPC140
   (R)-3-hydroxytetradecanoyl-coa + Medium-chain length Polyhydroxyalkanoate growing. → Coenzyme A + C14:0-Medium-chain length Polyhydroxyalkanoate.  (cytosol)
   Genes: WP_010439146.1

8. DPHAPC140
   Coenzyme A + C14:0-Medium-chain length Polyhydroxyalkanoate. → (R)-3-hydroxytetradecanoyl-coa + Medium-chain length Polyhydroxyalkanoate growing.  (cytosol)
   Genes: WP_010440980.1

9. PHAPC141
   (R)-3-hydroxy-cis-myristol-7-eoyl-CoA + Medium-chain length Polyhydroxyalkanoate growing. → Coenzyme A + C14:1-Medium-chain length Polyhydroxyalkanoate.  (cytosol)
   Genes: WP_010439146.1

10. DPHAPC141
   Coenzyme A + C14:1-Medium-chain length Polyhydroxyalkanoate. → (R)-3-hydroxy-cis-myristol-7-eoyl-CoA + Medium-chain length Polyhydroxyalkanoate growing.  (cytosol)
   Genes: WP_010440980.1

11. PHAPC60
   (R)-Hydroxyhexanoyl-CoA + Medium-chain length Polyhydroxyalkanoate growing. → Coenzyme A + C6:0-Medium-chain length Polyhydroxyalkanoate  (cytosol)
   Genes: WP_010439146.1

12. DPHAPC60
   Coenzyme A + C6:0-Medium-chain length Polyhydroxyalkanoate → (R)-Hydroxyhexanoyl-CoA + Medium-chain length Polyhydroxyalkanoate growing.  (cytosol)
   Genes: WP_010440980.1

13. PHAPC80
   (R)-Hydroxyoctanoyl-CoA + Medium-chain length Polyhydroxyalkanoate growing. → Coenzyme A + C8:0-Medium-chain length Polyhydroxyalkanoate.  (cytosol)
   Genes: WP_010439146.1

14. DPHAPC80
   Coenzyme A + C8:0-Medium-chain length Polyhydroxyalkanoate. → (R)-Hydroxyoctanoyl-CoA + Medium-chain length Polyhydroxyalkanoate growing.  (cytosol)
   Genes: WP_010440980.1

Subsystem: PHAs Metabolism